# ATP-dependent chromatin remodeling - Branchiostoma belcheri (Belcher's lancelet)
KEGG pathway bbel03082
Organism: Branchiostoma belcheri (Belcher's lancelet) (Eukaryotes > Animals > other Chordates > Cephalochordates)
The steps and any description are KEGG's general ones. This genome's genes are matched to them by orthology.
Class: Genetic Information Processing > Chromosome

[Genes]
- 109463896: DNA polymerase epsilon subunit 3-like [K02326; EC 2.7.7.7]
- 109469567: ruvB-like 1 [K04499; EC 5.6.2.4]
- 109466092: ubiquitin carboxyl-terminal hydrolase isozyme L5-like [K05610; EC 3.4.19.12]
- 109478324: actin, muscle-like [K05692]
- 109480053: actin-2-like [K05692]
- 109483419: actin, cytoplasmic [K05692]
- 109487947: actin-2-like [K05692]
- 109480889: histone deacetylase 1-like isoform X1 [K06067; EC 3.5.1.98]
- 109488290: transformation/transcription domain-associated protein-like [K08874]
- 109484019: transcriptional repressor protein YY1-like [K09201]
- 109481134: histone-binding protein RBBP4 isoform X1 [K10752]
- 109462602: late histone H2A.L3 [K11251]
- 109462883: late histone H2A.2.2-like [K11251]
- 109464314: histone H2A-III-like [K11251]
- 109466751: late histone H2A.2.2-like [K11251]
- 109466844: core histone macro-H2A.1-like [K11251]
- 109467637: late histone H2A.L3-like [K11251]
- 109468087: histone H2A [K11251]
- 109472488: late histone H2A.L3-like [K11251]
- 109475678: histone H2A-like [K11251]
- 109475685: histone H2A-like [K11251]
- 109475686: histone H2A [K11251]
- 109478364: histone H2A.V [K11251]
- 109478768: histone H2A-beta, sperm-like [K11251]
- 109484135: late histone H2A.2.2 [K11251]
- 109484143: late histone H2A.2.2 [K11251]
- 109484163: late histone H2A.2.2-like [K11251]
- 109485582: histone H2A-like [K11251]
- 109485675: histone H2A-like [K11251]
- 109485719: histone H2A-like [K11251]
- 109485729: histone H2A-like [K11251]
- 109485735: histone H2A-like [K11251]
- 109485744: histone H2A-like [K11251]
- 109485762: histone H2A, gonadal-like [K11251]
- 109485803: late histone H2A.2.2-like [K11251]
- 109485814: late histone H2A.2.2-like [K11251]
- 109487946: histone acetyltransferase KAT5-like isoform X1 [K11304; EC 2.3.1.48]
- 109472813: inhibitor of growth protein 3-like [K11319]
- 109485930: bromodomain-containing protein 8-like isoform X1 [K11321]
- 109474228: enhancer of polycomb homolog 1-like isoform X1 [K11322]
- 109486240: DNA methyltransferase 1-associated protein 1-like [K11324]
- 109482893: ruvB-like 2 [K11338; EC 5.6.2.3]
- 109484218: YEATS domain-containing protein 4-like [K11341]
- 109482405: MRG/MORF4L-binding protein-like [K11343]
- 109473583: chromatin modification-related protein MEAF6-like [K11344]
- 109463025: methyl-CpG-binding domain protein 3-like isoform X1 [K11590]
- 109486232: transcription activator BRG1-like isoform X1 [K11647; EC 5.6.2.-]
- 109463453: SWI/SNF-related matrix-associated actin-dependent regulator of chromatin subfamily B member 1-like isoform X1 [K11648]
- 109479253: SWI/SNF complex subunit SMARCC2-like [K11649]
- 109474239: SWI/SNF-related matrix-associated actin-dependent regulator of chromatin subfamily E member 1-like isoform X1 [K11651]
- 109480044: actin-like protein 6B [K11652]
- 109464545: LOW QUALITY PROTEIN: AT-rich interactive domain-containing protein 1B-like [K11653]
- 109470758: SWI/SNF-related matrix-associated actin-dependent regulator of chromatin subfamily A member 5-like [K11654; EC 5.6.2.-]
- 109471060: LOW QUALITY PROTEIN: bromodomain adjacent to zinc finger domain protein 1A-like [K11655]
- 109473124: chromatin accessibility complex protein 1-like [K11656]
- 109477856: remodeling and spacing factor 1-like isoform X1 [K11657]
- 109466471: LOW QUALITY PROTEIN: tyrosine-protein kinase BAZ1B-like [K11658]
- 109471079: metastasis-associated protein MTA1-like isoform X1 [K11660]
- 109475261: helicase domino-like [K11661; EC 5.6.2.-]
- 109480357: actin-related protein 6-like [K11662]
- 109477917: zinc finger HIT domain-containing protein 1-like [K11663]
- 109469007: vacuolar protein sorting-associated protein 72 homolog [K11664]
- 109472138: DNA helicase INO80-like [K11665; EC 5.6.2.-]
- 109477019: INO80 complex subunit B-like [K11666]
- 109478051: INO80 complex subunit C-like [K11667]
- 109475853: LOW QUALITY PROTEIN: INO80 complex subunit D-like [K11668]
- 109487163: INO80 complex subunit E-like [K11669]
- 109483450: FACT complex subunit SSRP1-like isoform X1 [K11670]
- 109479234: nuclear factor related to kappa-B-binding protein-like [K11671]
- 109484513: actin-related protein 5-like isoform X1 [K11672]
- 109462337: actin-related protein 8-like [K11673]
- 109480617: actin-related protein 8-like isoform X1 [K11673]
- 109465435: microspherule protein 1-like [K11674]
- 109483245: bromodomain-containing protein 7-like [K11723]
- 109479089: inorganic pyrophosphatase-like isoform X1 [K11726; EC 3.6.1.1]
- 109484582: LOW QUALITY PROTEIN: nucleosome-remodeling factor subunit BPTF-like [K11728]
- 109471062: LOW QUALITY PROTEIN: protein polybromo-1-like [K11757]
- 109467287: AT-rich interactive domain-containing protein 2-like [K11765]
- 109470323: LOW QUALITY PROTEIN: zinc finger protein ubi-d4-like [K13196, K22198]
- 109483789: PHD finger protein 10-like isoform X1 [K22197]
- 109471860: transcriptional repressor p66-alpha-like isoform X1 [K23194]
- 109485039: aspartic and glutamic acid-rich protein-like [K23310]
- 109477752: chromatin complexes subunit BAP18-like [K23406]
- 109462222: B-cell CLL/lymphoma 7 protein family member A-like [K25605]
- 109482867: trithorax group protein osa-like isoform X1 [K25830]
- 109486666: bromodomain adjacent to zinc finger domain protein 2B-like isoform X1 [K26167]
